EMBL GEMs Algicola sagamiensis DSM 14643: Carbohydrates and related molecules
Organism: Algicola sagamiensis DSM 14643
3 reactions and 2 genes.
The model file names no subsystems; reactions are grouped by the subsystem or pathway that their identifiers have in BiGG, VMH, KEGG or MetaCyc, so a group may be only a fragment of its pathway.

reaction | equation | compartment | EC | gene rule | PMID
Glyoxalate carboligase | 2 Glyoxylate + H+ → CO2 + 2 Hydroxy 3 oxopropanoate | cytosol | 4.1.1.47 | - | -
2 hydroxy 3 oxopropionate reductase  NAD | (R)-Glycerate + NAD+ ⇌ H+ + NADH + 2 Hydroxy 3 oxopropanoate | cytosol | 1.1.1, 1.1.1.60 | WP_018692066.1 | -
B phosphoglucomutase | Beta D glucose 6 phosphate ⇌ Beta D Glucose 1 phosphate | cytosol | 5.4.2.6 | WP_018694397.1 | -

Genes: WP_018692066.1, WP_018694397.1